Organism: Helianthus annuus
Source: MapMan bin assignment (PLAZA 5.0)

Genes assigned to this bin (12):
HanXRQChr01g0014821, HanXRQChr07g0185821, HanXRQChr11g0342761, HanXRQChr08g0217201, HanXRQChr14g0434251, HanXRQChr04g0117591, HanXRQChr07g0204511, HanXRQChr01g0014311, HanXRQChr09g0261841, HanXRQChr04g0113721, HanXRQChr09g0237941, HanXRQChr11g0321791

MapMan bin: Cytoskeleton organisation > microfilament network > myosin microfilament-based motor protein activities > class XI myosin
Identifier: 20.2.4.1
Parent bin: Cytoskeleton organisation > microfilament network > myosin microfilament-based motor protein activities
